Organism: Secundilactobacillus silagei JCM 19001. Proteins placed by automatic annotation (unreviewed entries).

Member: tRNA-guanosine(34) preQ1 transglycosylase (EC 2.4.2.29). Genes: tgt (IWT126_02239, A0A1Z5IK75)
  7-aminomethyl-7-carbaguanine + guanosine(34) in tRNA = 7-aminomethyl-7-carbaguanosine(34) in tRNA + guanine [RHEA:24104]
Member: S-adenosylmethionine:tRNA ribosyltransferase-isomerase (EC 2.4.99.17). Genes: queA (IWT126_02238, A0A1Z5IK76)
  7-aminomethyl-7-carbaguanosine(34) in tRNA + S-adenosyl-L-methionine = epoxyqueuosine(34) in tRNA + adenine + L-methionine + 2 H(+) [RHEA:32155]

Pathway: tRNA-queuosine biosynthesis (trna modification) in Secundilactobacillus silagei JCM 19001.
